Fatty acid biosynthesis in Lichenicoccus roseus

Class: Lipid metabolism. Proteins placed by automatic annotation (unreviewed entries).

Member: enoyl-[acyl-carrier-protein] reductase (NADH) (EC 1.3.1.9). Genes: fabI (FE263_15295, A0A5R9J4N4)
  a 2,3-saturated acyl-[ACP] + NAD(+) = a (2E)-enoyl-[ACP] + NADH + H(+) [RHEA:10240]
Member: beta-ketoacyl-[acyl-carrier-protein] synthase III (EC 2.3.1.180). Genes: fabH (FE263_10675, A0A5R9J7M4)
  malonyl-[ACP] + acetyl-CoA + H(+) = 3-oxobutanoyl-[ACP] + CO2 + CoA [RHEA:12080]
Member: 3-oxoacyl-[acyl-carrier-protein] reductase (EC 1.1.1.100). Genes: fabG (FE263_08040, A0A5R9J6T7)
  a (3R)-hydroxyacyl-[ACP] + NADP(+) = a 3-oxoacyl-[ACP] + NADPH + H(+) [RHEA:17397]
Member: beta-ketoacyl-[acyl-carrier-protein] synthase I (EC 2.3.1.41); beta-ketoacyl-[acyl-carrier-protein] synthase II (EC 2.3.1.179). Genes: fabF (FE263_08050, A0A5R9J6Z5)
  a fatty acyl-[ACP] + malonyl-[ACP] + H(+) = a 3-oxoacyl-[ACP] + holo-[ACP] + CO2 [RHEA:22836]
  (9Z)-hexadecenoyl-[ACP] + malonyl-[ACP] + H(+) = 3-oxo-(11Z)-octadecenoyl-[ACP] + holo-[ACP] + CO2 [RHEA:55040]
Other members. Genes: acpP (FE263_08045, A0A5R9JCK0), FE263_03225 (A0A5R9JFN8)
